A KEGG organism pathway
Organism: Francisella hispaniensis 3523 (Prokaryotes > Bacteria > other Gammaproteobacteria > Francisella)
Genes are placed on KEGG's reference pathway by orthology. The organism may not use every step.

Reaction sequence 1
Step 1: Malonyl-[acyl-carrier protein] => Malonyl-[acp] methyl ester. S-Adenosyl-L-methionine + Malonyl-[acyl-carrier protein] <=> S-Adenosyl-L-homocysteine + Malonyl-[acp] methyl ester (R09543, EC 2.1.1.197). Catalysed by malonyl-CoA O-methyltransferase: FN3523_0414, FN3523_0972.
Step 2: Malonyl-[acp] methyl ester => 3-Ketoglutaryl-[acp] methyl ester. Malonyl-[acp] methyl ester + Malonyl-[acyl-carrier protein] <=> 3-Ketoglutaryl-[acp] methyl ester + CO2 + Acyl-carrier protein (R10115, EC 2.3.1.179). Catalysed by 3-oxoacyl-[acyl-carrier-protein] synthase II: FN3523_1405.
Step 3: 3-Ketoglutaryl-[acp] methyl ester => 3-Hydroxyglutaryl-[acp] methyl ester. 3-Ketoglutaryl-[acp] methyl ester + NADPH + H+ <=> 3-Hydroxyglutaryl-[acp] methyl ester + NADP+ (R10116, EC 1.1.1.100). Catalysed by 3-oxoacyl-[acyl-carrier protein] reductase: FN3523_1403.
Step 4: 3-Hydroxyglutaryl-[acp] methyl ester => Enoylglutaryl-[acp] methyl ester. 3-Hydroxyglutaryl-[acp] methyl ester <=> Enoylglutaryl-[acp] methyl ester + H2O (R10117, EC 4.2.1.59). Catalysed by 3-hydroxyacyl-[acyl-carrier-protein] dehydratase: FN3523_1545.
Step 5: Enoylglutaryl-[acp] methyl ester => Glutaryl-[acp] methyl ester. Enoylglutaryl-[acp] methyl ester + NADPH + H+ <=> Glutaryl-[acp] methyl ester + NADP+ (R10118, EC 1.3.1.10). Catalysed by enoyl-[acyl-carrier protein] reductase I: FN3523_1294.
Step 6: Glutaryl-[acp] methyl ester => 3-Ketopimeloyl-[acp] methyl ester. Glutaryl-[acp] methyl ester + Malonyl-[acyl-carrier protein] <=> 3-Ketopimeloyl-[acp] methyl ester + CO2 + Acyl-carrier protein (R10119, EC 2.3.1.179). Catalysed by 3-oxoacyl-[acyl-carrier-protein] synthase II: FN3523_1405.
Step 7: 3-Ketopimeloyl-[acp] methyl ester => 3-Hydroxypimeloyl-[acp] methyl ester. 3-Ketopimeloyl-[acp] methyl ester + NADPH + H+ <=> 3-Hydroxypimeloyl-[acp] methyl ester + NADP+ (R10120, EC 1.1.1.100). Catalysed by 3-oxoacyl-[acyl-carrier protein] reductase: FN3523_1403.
Step 8: 3-Hydroxypimeloyl-[acp] methyl ester => Enoylpimeloyl-[acp] methyl ester. 3-Hydroxypimeloyl-[acp] methyl ester <=> Enoylpimeloyl-[acp] methyl ester + H2O (R10121, EC 4.2.1.59). Catalysed by 3-hydroxyacyl-[acyl-carrier-protein] dehydratase: FN3523_1545.
Step 9: Enoylpimeloyl-[acp] methyl ester => Pimeloyl-[acyl-carrier protein] methyl ester. Enoylpimeloyl-[acp] methyl ester + NADPH + H+ <=> Pimeloyl-[acyl-carrier protein] methyl ester + NADP+ (R10122, EC 1.3.1.10). Catalysed by enoyl-[acyl-carrier protein] reductase I: FN3523_1294.
Step 10: Pimeloyl-[acyl-carrier protein] methyl ester => Pimeloyl-[acyl-carrier protein]. Pimeloyl-[acyl-carrier protein] methyl ester + H2O <=> Pimeloyl-[acyl-carrier protein] + Methanol (R09725, EC 3.1.1.85). Catalysed by pimeloyl-[acyl-carrier protein] methyl ester esterase: FN3523_0967.

Reaction sequence 2
Step 1: Pimeloyl-[acyl-carrier protein] => 8-Amino-7-oxononanoate. Pimeloyl-[acyl-carrier protein] + L-Alanine <=> 8-Amino-7-oxononanoate + Acyl-carrier protein + CO2 (R10124, EC 2.3.1.47). Catalysed by 8-amino-7-oxononanoate synthase: FN3523_0971.
Step 2: New starting compound: Pimeloyl-CoA => 8-Amino-7-oxononanoate. Pimeloyl-CoA + L-Alanine <=> 8-Amino-7-oxononanoate + CoA + CO2 (R03210, EC 2.3.1.47). Catalysed by 8-amino-7-oxononanoate synthase: FN3523_0971.
Step 3: 8-Amino-7-oxononanoate => 7,8-Diaminononanoate. S-Adenosyl-L-methionine + 8-Amino-7-oxononanoate <=> S-Adenosyl-4-methylthio-2-oxobutanoate + 7,8-Diaminononanoate (R03231, EC 2.6.1.62). Catalysed by adenosylmethionine---8-amino-7-oxononanoate aminotransferase: FN3523_0969.
Step 4: 7,8-Diaminononanoate => Dethiobiotin. ATP + 7,8-Diaminononanoate + CO2 <=> ADP + Orthophosphate + Dethiobiotin (R03182, EC 6.3.3.3). Catalysed by dethiobiotin synthetase: FN3523_0973.
Step 5: Dethiobiotin => Biotin. Dethiobiotin + Sulfur donor + 2 S-Adenosyl-L-methionine + 2 e- + 2 H+ <=> Biotin + 2 L-Methionine + 2 5'-Deoxyadenosine (R01078, EC 2.8.1.6). Catalysed by biotin synthase: FN3523_0970.

Further reactions
  8-Amino-7-(carboxyamino)nonanoate => Dethiobiotin. 8-Amino-7-(carboxyamino)nonanoate + ATP <=> Dethiobiotin + ADP + Orthophosphate (R12934, EC 6.3.3.3). Catalysed by dethiobiotin synthetase: FN3523_0973.
  Biotin => Biotinyl-5'-AMP. ATP + Biotin <=> Diphosphate + Biotinyl-5'-AMP (R01074, EC 6.3.4.15). Catalysed by BirA family transcriptional regulator, biotin operon repressor / biotin---[acetyl-CoA-carboxylase] ligase: FN3523_0510, FN3523_0974.
  Biotinyl-5'-AMP => Holo-[carboxylase]. Biotinyl-5'-AMP + Apo-[carboxylase] <=> AMP + Holo-[carboxylase] (R05145, EC 6.3.4.15). Catalysed by BirA family transcriptional regulator, biotin operon repressor / biotin---[acetyl-CoA-carboxylase] ligase: FN3523_0510, FN3523_0974.

The pathway described above: Biotin metabolism - Francisella hispaniensis 3523
KEGG pathway fcn00780
Class: Metabolism > Metabolism of cofactors and vitamins

Modules complete in this genome
  Biotin biosynthesis, pimeloyl-ACP/CoA => biotin (M00123)
  Pimeloyl-ACP biosynthesis, BioC-BioH pathway, malonyl-ACP => pimeloyl-ACP (M00572)
